# Neutral amino acid transporter A (Excitatory amino acid transporter 5, Slc1a7, UniProt Q8JZR4)

Organism: Mus musculus

## Function
Transports L-glutamate; the L-glutamate uptake is sodium- and voltage-dependent and chloride-independent. Its associated chloride conductance may participate in visual processing (By similarity).

## Transport
L-Alanine: Muscle, Myocyte, Cytoplasm => Blood Vessel; transporter in Muscle, Myocyte, Cell Membrane
L-Alanine: Extracellular Space => Cytoplasm; transporter in Cell Membrane